(R)-pantothenate biosynthesis in Halovulum dunhuangense

Class: Cofactor biosynthesis. Proteins placed by automatic annotation (unreviewed entries).

Sub-pathway: (R)-pantoate from 3-methyl-2-oxobutanoate
Step 1 of 2: 3-methyl-2-oxobutanoate hydroxymethyltransferase (EC 2.1.2.11). Genes: panB (HMH01_00285, A0A849KTM3)
  (6R)-5,10-methylene-5,6,7,8-tetrahydrofolate + 3-methyl-2-oxobutanoate + H2O = 2-dehydropantoate + (6S)-5,6,7,8-tetrahydrofolate [RHEA:11824]
Step 2 of 2: 2-dehydropantoate 2-reductase (EC 1.1.1.169). Genes: HMH01_10400 (A0A849L390)
  (R)-pantoate + NADP(+) = 2-dehydropantoate + NADPH + H(+) [RHEA:16233]

Sub-pathway: (R)-pantothenate from (R)-pantoate and beta-alanine
Step 1 of 1: pantoate--beta-alanine ligase (AMP-forming) (EC 6.3.2.1). Genes: panC (HMH01_00290, A0A849KYQ9)
  (R)-pantoate + beta-alanine + ATP = (R)-pantothenate + AMP + diphosphate + H(+) [RHEA:10912]
